AMP biosynthesis via de novo pathway in Lichtheimia corymbifera JMRC:FSU:9682

Class: Purine metabolism. Proteins placed by automatic annotation (unreviewed entries).

Sub-pathway: AMP from IMP
Step 1 of 2: adenylosuccinate synthase (EC 6.3.4.4). Genes: LCOR_07380.1 (A0A068S2S5)
  IMP + L-aspartate + GTP = N(6)-(1,2-dicarboxyethyl)-AMP + GDP + phosphate + 2 H(+) [RHEA:15753]
Step 2 of 2: adenylosuccinate lyase (EC 4.3.2.2). Genes: LCOR_10348.1 (A0A068SE73)
  (2S)-2-[5-amino-1-(5-phospho-beta-D-ribosyl)imidazole-4-carboxamido]succinate = 5-amino-1-(5-phospho-beta-D-ribosyl)imidazole-4-carboxamide + fumarate [RHEA:23920]
  N(6)-(1,2-dicarboxyethyl)-AMP = fumarate + AMP [RHEA:16853]
